Carbohydrate-active enzymes of one genome, by CAZy family (locus or protein name [GenBank protein]).
Glycoside Hydrolases (GH) in 62 proteins; GlycosylTransferases (GT) in 39 proteins; Polysaccharide Lyases (PL) in 1 proteins; Carbohydrate Esterases (CE) in 5 proteins; Carbohydrate-Binding Modules (CBM) in 13 proteins

GH1 (8): C1D07_25540 [AUQ32346.1]; C1D07_01600 [AUQ27939.1]; C1D07_20965 [AUQ31525.1]; C1D07_14840 [AUQ30373.1]; C1D07_24245 [AUQ32108.1]; C1D07_00720 [AUQ27772.1]; C1D07_00630 [AUQ27755.1]; C1D07_02015 [AUQ28017.1]
GH2 (1): C1D07_19990 (LacZ) [AUQ31341.1]
GH3 (2): C1D07_16410 [AUQ30660.1]; C1D07_24205 [AUQ32100.1]
GH4 (7): C1D07_08575 [AUQ29237.1]; C1D07_17540 [AUQ30878.1]; C1D07_19550 [AUQ31259.1]; C1D07_17080 [AUQ30789.1]; C1D07_06420 [AUQ28839.1]; C1D07_06035 [AUQ28767.1]; C1D07_09295 [AUQ32542.1]
GH5+CBM35 (1): C1D07_00725 [AUQ27773.1]
GH8 (2): C1D07_05350 [AUQ28641.1]; C1D07_05310 [AUQ28634.1]
GH13 (4): C1D07_09305 (TreC) [AUQ29371.1]; C1D07_20305 [AUQ31400.1]; C1D07_23445 [AUQ31967.1]; C1D07_05620 [AUQ28690.1]
GH18 (1): C1D07_16865 [AUQ30747.1]
GH19 (1): C1D07_25605 [AUQ32359.1]
GH23 (6): C1D07_02355 [AUQ28084.1]; C1D07_08235 [AUQ29173.1]; C1D07_10370 [AUQ32552.1]; C1D07_26110 [AUQ32453.1]; C1D07_22815 [AUQ31853.1]; C1D07_17875 [AUQ30944.1]
GH23+CBM50+CBM50 (1): C1D07_11615 [AUQ29790.1]
GH24 (2): C1D07_17780 [AUQ30925.1]; C1D07_15125 [AUQ30427.1]
GH31 (2): C1D07_14870 [AUQ30378.1]; C1D07_06045 [AUQ28769.1]
GH32 (2): C1D07_13185 [AUQ30080.1]; C1D07_01660 [AUQ32490.1]
GH33 (1): C1D07_19875 [AUQ31320.1]
GH36 (1): C1D07_06995 [AUQ28948.1]
GH37 (2): C1D07_22805 (TreA) [AUQ31851.1]; C1D07_05240 (TreF) [AUQ28621.1]
GH42 (1): C1D07_12735 [AUQ29997.1]
GH43 (1): C1D07_11045 [AUQ29688.1]
GH43+CBM91 (2): C1D07_09675 [AUQ29435.1]; C1D07_02780 [AUQ28161.1]
GH53 (1): C1D07_12730 [AUQ29996.1]
GH77 (1): C1D07_04800 [AUQ28535.1]
GH78 (2): C1D07_20575 [AUQ31452.1]; C1D07_20235 [AUQ31386.1]
GH102 (1): C1D07_01235 [AUQ27869.1]
GH103 (1): C1D07_00545 [AUQ27738.1]
GH105 (1): C1D07_23275 [AUQ31937.1]
GHnc (2): C1D07_02605 [AUQ28130.1]; C1D07_05610 [AUQ28688.1]
GT2 (11): C1D07_23905 (fragment) [AUQ32045.1]; C1D07_05825 [AUQ28729.1]; C1D07_23930 [AUQ32050.1]; C1D07_08630 (PgaC) [AUQ29247.1]; C1D07_16195 [AUQ30621.1]; C1D07_05120 [AUQ28599.1]; C1D07_05370 (BcsA) [AUQ28645.1]; C1D07_05320 (BcsA) [AUQ28635.1]; C1D07_05750 [AUQ28716.1]; C1D07_23915 [AUQ32047.1]; C1D07_05815 [AUQ28727.1]
GT4 (7): mannosyltransferase (WbdC) [AQZ41266.1]; mannosyltransferase (WbdB) [AQZ41265.1]; C1D07_23830 [AUQ32031.1]; C1D07_05810 [AUQ28726.1]; C1D07_23910 [AUQ32046.1]; C1D07_05805 [AUQ28725.1]; C1D07_23850 [AUQ32034.1]
GT4+GT4 (1): mannosyltransferase (WbdA) [AQZ41264.1]
GT5 (1): C1D07_04855 [AUQ28546.1]
GT9 (5): C1D07_05790 (fragment) [AUQ32517.1]; C1D07_16755 [AUQ30725.1]; C1D07_05800 (RfaQ) [AUQ28724.1]; C1D07_05775 [AUQ28721.1]; C1D07_05770 [AUQ28720.1]
GT19 (1): C1D07_11485 [AUQ29769.1]
GT20 (1): C1D07_23290 [AUQ31940.1]
GT26 (1): C1D07_07465 [AUQ29036.1]
GT28 (1): C1D07_10945 (MurG) [AUQ29668.1]
GT30 (1): C1D07_05820 [AUQ28728.1]
GT35 (2): C1D07_04805 [AUQ28536.1]; C1D07_04850 [AUQ28545.1]
GT51 (4): C1D07_03815 [AUQ28356.1]; C1D07_11325 (MrcB) [AUQ29739.1]; C1D07_25940 [AUQ32420.1]; C1D07_04705 [AUQ28517.1]
GT56 (1): C1D07_07455 [AUQ29034.1]
GT73 (1): C1D07_05780 [AUQ28722.1]
GT83 (1): C1D07_05105 [AUQ28596.1]
PL22 (1): C1D07_01685 [AUQ27955.1]
CE4 (1): C1D07_19020 [AUQ31164.1]
CE4+GH153 (1): C1D07_08635 (PgaB) [AUQ32538.1]
CE8 (1): C1D07_14510 [AUQ30311.1]
CE9 (1): C1D07_14050 [AUQ30235.1]
CE11 (1): C1D07_10975 (LpxC) [AUQ29674.1]
CBM34+GH13 (1): C1D07_12280 [AUQ29909.1]
CBM41+CBM48+GH13 (1): C1D07_11305 [AUQ29736.1]
CBM48+GH13 (2): C1D07_04865 [AUQ28548.1]; C1D07_04870 [AUQ28549.1]
CBM50 (4): C1D07_00920 [AUQ27809.1]; C1D07_23185 [AUQ31919.1]; C1D07_01940 [AUQ28002.1]; C1D07_19365 [AUQ31228.1]

The entry described above is Klebsiella pneumoniae Kp81.